Heme A biosynthesis in Rhizobium grahamii

Class: Porphyrin-containing compound metabolism. Proteins placed by automatic annotation (unreviewed entries).

Sub-pathway: heme A from heme O
Step 1 of 1: heme a synthase (EC 1.17.99.9). Genes: ctaA (FZ934_04375, A0A5Q0C620)
  Fe(II)-heme o + 2 A + H2O = Fe(II)-heme a + 2 AH2 [RHEA:63388]
